Peptidoglycan recycling in Mariprofundus micogutta

Class: Cell wall biogenesis. Proteins placed by automatic annotation (unreviewed entries).

Member: anhydro-N-acetylmuramic acid kinase (EC 2.7.1.170). Genes: anmK (MMIC_P2351, A0A1L8CR41)
  1,6-anhydro-N-acetyl-beta-muramate + ATP + H2O = N-acetyl-D-muramate 6-phosphate + ADP + H(+) [RHEA:24952]
